One subsystem of Chlorella Ohadii GEM (fayazsoleymani/c_ohadii_GEM), a genome-scale metabolic model of Chlorella ohadii: 3 reactions and 10 genes.
The model file names no subsystems; reactions are grouped by the subsystem or pathway that their identifiers have in BiGG, VMH, KEGG or MetaCyc, so a group may be only a fragment of its pathway.

1. superoxide dismutase, EC 1.15.1.1
   2 H+ [mitochondrion] + 2 superoxide [mitochondrion] -> pmet_SUPEROX-DISMUT-RXN [0]
   Genes: KAI7840326.1 or KAI7840677.1 or KAI7841253.1 or KAI7844572.1

2. catalase, EC 1.11.1.6, 1.11.1.21
   2 hydrogen peroxide [peroxisome] + 1.06525e-06 prot_KAI7845701.1 [0] -> oxygen [peroxisome] + 2 H2O [peroxisome]
   Genes: KAI7838757.1

3. glutathione peroxidase, EC 1.11.1.9
   2 glutathione + hydrogen peroxide -> 2 H2O + glutathione disulfide  (chloroplast)
   Genes: KAI7836138.1 or KAI7837566.1 or KAI7839624.1 or KAI7843640.1 or KAI7836894.1

Subsystem: reactive oxygen species degradation